MapMan bin: Protein biosynthesis > translation elongation > eEF1 aminoacyl-tRNA binding factor activity > eEF1B eEF1A-GDP-recycling complex
Species: Citrus clementina
Database: MapMan bin assignment (PLAZA 5.0)
Identifier: 17.5.1.2
Parent bin: Protein biosynthesis > translation elongation > eEF1 aminoacyl-tRNA binding factor activity
Child terms with annotated genes: Protein biosynthesis > translation elongation > eEF1 aminoacyl-tRNA binding factor activity > eEF1B eEF1A-GDP-recycling complex > component eEF1B-beta/-delta (4); Protein biosynthesis > translation elongation > eEF1 aminoacyl-tRNA binding factor activity > eEF1B eEF1A-GDP-recycling complex > component eEF1B-gamma (2)

Protein biosynthesis > translation elongation > eEF1 aminoacyl-tRNA binding factor activity > eEF1B eEF1A-GDP-recycling complex > component eEF1B-beta/-delta (4):
- Ciclev10018101m.g
- LOC18037625 (elongation factor 1-delta)
- LOC18048026 (elongation factor 1-delta 1)
- LOC18051127 (elongation factor 1-beta)

Protein biosynthesis > translation elongation > eEF1 aminoacyl-tRNA binding factor activity > eEF1B eEF1A-GDP-recycling complex > component eEF1B-gamma (2):
LOC18042620, LOC18049991
